A KEGG organism pathway
Organism: Niveispirillum cyanobacteriorum (Prokaryotes > Bacteria > Alphaproteobacteria > Niveispirillum)
Derived from the reference map by orthology, which does not show that the pathway is active here.

Interactions and regulation (reference wiring, genes placed by orthology)
* Key: -> activation, -| inhibition, => induced expression, =| repressed expression, --- binding, -+- dissociation, ..> indirect effect, -/- lost interaction, ... state change.
* C0V82_00480 [cheA]/C0V82_21645 [cheA] -> C0V82_00490 [cheY] group (C0V82_00490 [cheY], C0V82_02890 [cheY], C0V82_03710 [cheY], C0V82_03725 [cheY], C0V82_05620 [cheY], C0V82_19130 [cheY], C0V82_19135 [cheY], C0V82_23570 [cheY]); C0V82_00495 [cheB]/C0V82_21640 [cheB] (phosphorylation)
* C0V82_00495 [cheB]/C0V82_21640 [cheB] -> C0V82_01950 [mcp] group (C0V82_01950 [mcp], C0V82_02145 [mcp], C0V82_02160 [mcp], C0V82_02165 [mcp], C0V82_02705 [mcp], C0V82_03545 [mcp], C0V82_04185 [mcp], C0V82_04470 [mcp], C0V82_05025 [mcp], C0V82_05420 [mcp], C0V82_05875 [mcp], C0V82_06970 [mcp], C0V82_08615 [mcp], C0V82_08835 [mcp], C0V82_09350 [mcp], C0V82_10070 [mcp], C0V82_10095 [mcp], C0V82_10215 [mcp], C0V82_10995 [mcp], C0V82_11170 [mcp], C0V82_12570 [mcp], C0V82_12945 [mcp], C0V82_14745 [mcp], C0V82_16355 [mcp], C0V82_21285 [mcp], C0V82_22100 [mcp], C0V82_22630 [mcp], C0V82_24055 [mcp], C0V82_24605 [mcp], C0V82_25325 [mcp]); C0V82_12240 [aer] (demethylation, inhibition)
* C0V82_12240 [aer] -> the complex of C0V82_00485 [cheW]/C0V82_21655 [cheW]/C0V82_21665 [cheW] + C0V82_00480 [cheA]/C0V82_21645 [cheA]
* C0V82_01950 [mcp] group -> the complex of C0V82_00485 [cheW]/C0V82_21655 [cheW]/C0V82_21665 [cheW] + C0V82_00480 [cheA]/C0V82_21645 [cheA]
* C0V82_00490 [cheY] group ..> the complex of fliN + C0V82_03040 [fliM] + C0V82_06660 [fliG]
* the complex of fliN + C0V82_03040 [fliM] + C0V82_06660 [fliG] ..> the complex of motA/C0V82_06140 [motA]/C0V82_20485 [motA] + C0V82_02970 [motB]/C0V82_03065 [motB]/C0V82_20480 [motB]
* C0V82_00500 [cheR]/C0V82_21660 [cheR] -> C0V82_01950 [mcp] group; C0V82_12240 [aer] (methylation, inhibition)
* C0V82_03055 [cheZ]/C0V82_03375 [cheZ] -| C0V82_00490 [cheY] group (dephosphorylation)
* fliN -| C0V82_00490 [cheY] group (dephosphorylation)
* Dipeptide -> C0V82_08580 [dppA]/C0V82_21785 [dppA]

Genes
* C0V82_01950: histidine kinase [K03406]
* C0V82_02145: methyl-accepting chemotaxis protein [K03406]
* C0V82_02160: hypothetical protein [K03406]
* C0V82_02165: chemotaxis protein [K03406]
* C0V82_02705: chemotaxis protein [K03406]
* C0V82_03545: methyl-accepting chemotaxis protein [K03406]
* C0V82_04185: methyl-accepting chemotaxis protein [K03406]
* C0V82_04470: methyl-accepting chemotaxis protein [K03406]
* C0V82_05025: chemotaxis protein [K03406]
* C0V82_05420: chemotaxis protein [K03406]
* C0V82_05875: hypothetical protein [K03406]
* C0V82_06970: methyl-accepting chemotaxis protein [K03406]
* C0V82_08615: methyl-accepting chemotaxis protein [K03406]
* C0V82_08835: methyl-accepting chemotaxis protein [K03406]
* C0V82_09350: hypothetical protein [K03406]
* C0V82_10070: chemotaxis protein [K03406]
* C0V82_10095: methyl-accepting chemotaxis protein [K03406]
* C0V82_10215: hypothetical protein [K03406]
* C0V82_10995: methyl-accepting chemotaxis protein [K03406]
* C0V82_11170: hypothetical protein [K03406]
* C0V82_12570: methyl-accepting chemotaxis protein [K03406]
* C0V82_12945: hypothetical protein [K03406]
* C0V82_14745: methyl-accepting chemotaxis protein [K03406]
* C0V82_16355: chemotaxis protein [K03406]
* C0V82_21285: methyl-accepting chemotaxis protein [K03406]
* C0V82_22100: methyl-accepting chemotaxis protein [K03406]
* C0V82_22630: methyl-accepting chemotaxis protein [K03406]
* C0V82_24055: chemotaxis protein [K03406]
* C0V82_24605: methyl-accepting chemotaxis protein [K03406]
* C0V82_25325: chemotaxis protein [K03406]
* C0V82_12240: chemotaxis protein [K03776]
* C0V82_08580: ABC transporter substrate-binding protein [K12368]
* C0V82_21785: ABC transporter substrate-binding protein [K12368]
* C0V82_00480: hybrid sensor histidine kinase/response regulator [K03407; EC 2.7.13.3]
* C0V82_21645: hybrid sensor histidine kinase/response regulator [K03407; EC 2.7.13.3]
* C0V82_00485: chemotaxis protein CheW [K03408]
* C0V82_21655: hypothetical protein [K03408]
* C0V82_21665: chemotaxis protein CheW [K03408]
* C0V82_00490: chemotaxis protein CheY [K03413]
* C0V82_02890: chemotaxis protein CheY [K03413]
* C0V82_03710: two-component system response regulator NarL [K03413]
* C0V82_03725: response regulator [K03413]
* C0V82_05620: response regulator [K03413]
* C0V82_19130: response regulator [K03413]
* C0V82_19135: response regulator [K03413]
* C0V82_23570: two-component system response regulator [K03413]
* C0V82_03055: chemotaxis protein CheZ [K03414]
* C0V82_03375: protein phosphatase CheZ [K03414]
* C0V82_00495: chemotaxis response regulator protein-glutamate methylesterase [K03412; EC 3.1.1.61, 3.5.1.44]
* C0V82_21640: chemotaxis response regulator protein-glutamate methylesterase [K03412; EC 3.1.1.61, 3.5.1.44]
* C0V82_00500: protein-glutamate O-methyltransferase CheR [K00575; EC 2.1.1.80]
* C0V82_21660: chemotaxis protein CheR [K00575; EC 2.1.1.80]
* C0V82_06660: flagellar motor switch protein FliG [K02410]
* C0V82_03040: flagellar motor switch protein FliM [K02416]
* fliN (C0V82_06135): flagellar motor switch protein FliN [K02417]
* fliN (C0V82_11490): flagellar motor switch protein FliN [K02417]
* fliN (C0V82_19430): flagellar motor switch protein FliN [K02417]
* C0V82_06140: flagellar motor protein MotA [K02556]
* motA (C0V82_13450): flagellar motor stator protein MotA [K02556]
* C0V82_20485: flagellar motor protein MotA [K02556]
* C0V82_02970: chemotaxis protein MotB [K02557]
* C0V82_03065: flagellar motor protein MotB [K02557]
* C0V82_20480: flagellar motor protein MotB-like protein [K02557]

This pathway is Bacterial chemotaxis - Niveispirillum cyanobacteriorum.
KEGG pathway ncb02030
Class: Cellular Processes > Cell motility

Chemotaxis is the process by which cells sense chemical gradients in their environment and then move towards more favorable conditions. In chemotaxis, events at the receptors control autophosphorylation of the CheA histidine kinase, and the phosphohistidine is the substrate for the response regulator CheY, which catalyzes the transfer of the phosphoryl group to a conserved aspartate. The resulting CheY-P can interact with the switch mechanism in the motor. This interaction causes a change in behavior, such as in direction or speed of rotation of flagella.
